MapMan bin: External stimuli response > virus
Species: Carpinus fangiana
Database: MapMan bin assignment (PLAZA 5.0)
Identifier: 26.11
Parent bin: External stimuli response
Child terms with annotated genes: External stimuli response > virus > virus movement (4); External stimuli response > virus > tobamovirus multiplication (8); External stimuli response > virus > virus infection (2)

External stimuli response > virus > virus movement (4):
- Cfa015005
- Cfa002478
- Cfa006375
- Cfa007797

External stimuli response > virus > tobamovirus multiplication (8):
Cfa015112, Cfa025259, Cfa005590, Cfa007800, Cfa000244, Cfa012391, Cfa004134, Cfa004665

External stimuli response > virus > virus infection (2):
- Cfa018143
- Cfa001777
